Glyoxylate and dicarboxylate metabolism in Eggerthella sinensis DSM 16107
Subsystem of AGORA2 Eggerthella sinensis DSM 16107, a genome-scale metabolic model of Eggerthella sinensis DSM 16107, version 2.01. It holds 4 reactions and 38 genes.

1. Formate Dehydrogenase (FDH), EC 1.2.1.2
   Formate + Nicotinamide adenine dinucleotide -> Carbon dioxide + Nicotinamide adenine dinucleotide - reduced  (cytosol)
   Genes: (C1876_RS11010 or C1876_RS11015) or C1876_RS03710 or (C1876_RS08225 or C1876_RS14930 or C1876_RS03705 or C1876_RS08265 or C1876_RS10285 or C1876_RS04585 or C1876_RS14480 or C1876_RS14890 or C1876_RS14955 or C1876_RS16905 or C1876_RS09410 or C1876_RS17120 or C1876_RS16845 or C1876_RS04670 or C1876_RS16475 or C1876_RS07155 or C1876_RS11465 or C1876_RS06300 or C1876_RS08910 or C1876_RS08975 or C1876_RS04570 or C1876_RS14910 or C1876_RS00240 or C1876_RS12705 or C1876_RS03145 or C1876_RS11760 or C1876_RS00385 or C1876_RS15710) or (C1876_RS10955 or C1876_RS11035 or fdhD)
   Rhea 15988; KEGG R00519; MetaNetX MNXR99475

2. Glyoxylate Oxidase (GLXO1)
   glyoxylate + Water + Nicotinamide adenine dinucleotide -> 2 proton + Nicotinamide adenine dinucleotide - reduced + oxalate(2-)  (cytosol)
   Genes: C1876_RS07795 or C1876_RS01525
   MetaNetX MNXR100304

3. Phosphoglycolate Phosphatase (PGLYCP), EC 3.1.3.18
   2-phosphonatoglycolate(3-) + Water -> glycolate + hydrogenphosphate  (cytosol)
   Genes: C1876_RS02670
   MetaNetX MNXR4193

4. L(+)-tartrate dehydratase (TARTD), EC 4.2.1.32
   L-tartrate -> Water + Oxaloacetate  (cytosol)
   Genes: C1876_RS15325
   MetaNetX MNXR8544

Genes: C1876_RS11010, C1876_RS11015, C1876_RS03710, C1876_RS08225, C1876_RS14930, C1876_RS03705, C1876_RS08265, C1876_RS10285, C1876_RS04585, C1876_RS14480, C1876_RS14890, C1876_RS14955, C1876_RS16905, C1876_RS09410, C1876_RS17120, C1876_RS16845, C1876_RS04670, C1876_RS16475, C1876_RS07155, C1876_RS11465, C1876_RS06300, C1876_RS08910, C1876_RS08975, C1876_RS04570, C1876_RS14910, C1876_RS00240, C1876_RS12705, C1876_RS03145, C1876_RS11760, C1876_RS00385, C1876_RS15710, C1876_RS10955, C1876_RS11035, fdhD, C1876_RS07795, C1876_RS01525, C1876_RS02670, C1876_RS15325